# Coenzyme metabolism > iron-sulfur cluster assembly machinery > cytosolic CIA system > transfer phase > assembly factor (CIA1)

Organism: Aquilegia oxysepala
Source: MapMan bin assignment (PLAZA 5.0)

Genes assigned to this bin (1):
- Aqoxy2G01203

Identifier: 7.11.3.2.1
Parent bin: Coenzyme metabolism > iron-sulfur cluster assembly machinery > cytosolic CIA system > transfer phase
